Tricarboxylic acid cycle in Allorhodopirellula heiligendammensis

Class: Carbohydrate metabolism. Proteins placed by automatic annotation (unreviewed entries).

Sub-pathway: (S)-malate from fumarate
Step 1 of 1: fumarate hydratase (EC 4.2.1.2). Genes: fumC (Poly21_49100, A0A5C6BFS9)
  (S)-malate = fumarate + H2O [RHEA:12460]

Sub-pathway: oxaloacetate from (S)-malate (quinone route)
Step 1 of 1: malate dehydrogenase (quinone) (EC 1.1.5.4). Genes: mqo (Poly21_14250, A0A5C6C401)
  (S)-malate + a quinone = a quinol + oxaloacetate [RHEA:46012]

Sub-pathway: isocitrate from oxaloacetate
Step 1 of 2: citrate synthase (unknown stereospecificity) (EC 2.3.3.16); citrate (Si)-synthase (EC 2.3.3.1). Genes: gltA2 (Poly21_34540, A0A5C6C047)
  oxaloacetate + acetyl-CoA + H2O = citrate + CoA + H(+) [RHEA:16845]
Step 2 of 2: aconitate hydratase (EC 4.2.1.3); 2-methylisocitrate dehydratase (EC 4.2.1.99). Genes: acn (Poly21_36490, A0A5C6BZT2)
  citrate = D-threo-isocitrate [RHEA:10336]
  (2S,3R)-3-hydroxybutane-1,2,3-tricarboxylate = 2-methyl-cis-aconitate + H2O [RHEA:17941]

Sub-pathway: succinate from succinyl-CoA (ligase route)
Step 1 of 1: succinate--CoA ligase (ADP-forming) (EC 6.2.1.5); succinate--CoA ligase (GDP-forming) (EC 6.2.1.4). Genes: sucD_1 (Poly21_12060, A0A5C6C4J7), sucC (Poly21_12050, A0A5C6C6K4)
  succinate + ATP + CoA = succinyl-CoA + ADP + phosphate [RHEA:17661]
  GTP + succinate + CoA = succinyl-CoA + GDP + phosphate [RHEA:22120]
